# Solute transport > primary active transport > V-type ATPase complex > peripheral V1 subcomplex > subunit A

Organism: Lolium perenne
Source: MapMan bin assignment (PLAZA 5.0)

Genes assigned to this bin (1):
- V3.Lp_chr7_0.1G11566

Identifier: 24.1.1.2.1
Parent bin: Solute transport > primary active transport > V-type ATPase complex > peripheral V1 subcomplex
